Organism: Podospora anserina S mat+. Proteins placed by automatic annotation (unreviewed entries).

Sub-pathway: XMP from IMP
Step 1 of 1: IMP dehydrogenase (EC 1.1.1.205). Genes: B2AYF9
  IMP + NAD(+) + H2O = XMP + NADH + H(+) [RHEA:11708]

Pathway: XMP biosynthesis via de novo pathway (purine metabolism) in Podospora anserina S mat+.
